Selenocysteinyl-tRNA(Sec) biosynthesis in Arcanobacterium buesumense

Class: Aminoacyl-tRNA biosynthesis. Proteins placed by automatic annotation (unreviewed entries).

Sub-pathway: L-seryl-tRNA(Sec) from L-serine and tRNA(Sec)
Step 1 of 1: serine--tRNA ligase (EC 6.1.1.11). Genes: serS (HC352_08630, A0A6H2ENB7)
  tRNA(Ser) + L-serine + ATP = L-seryl-tRNA(Ser) + AMP + diphosphate + H(+) [RHEA:12292]
  tRNA(Sec) + L-serine + ATP = L-seryl-tRNA(Sec) + AMP + diphosphate + H(+) [RHEA:42580]
